Organism: Sellimonas intestinalis VE303-03, genome GCF_023008365.1 (Clostridia); 10 of 11 orthologous groups of one pathway present.

- PrsA, Phosphoribosylpyrophosphate synthetase (COG0462; EC 2.7.6.1): K5I26_RS02860 (WP_024734049.1, 394 aa), K5I26_RS10360 (WP_024732782.1, 395 aa)
- HisG, ATP phosphoribosyltransferase (COG0040; EC 2.4.2.17): K5I26_RS11615 (WP_034594488.1, 212 aa)
- HisI2, Phosphoribosyl-ATP pyrophosphohydrolase (COG0140; EC 3.6.1.31): K5I26_RS11630 (WP_024732577.1, 428 aa)
- HisI1, Phosphoribosyl-AMP cyclohydrolase (COG0139; EC 3.5.4.19): K5I26_RS11630 (WP_024732577.1, 428 aa)
- HisA, Phosphoribosylformimino-5-aminoimidazole carboxamide ribonucleotide (ProFAR) isomerase (COG0106; EC 5.3.1.16): K5I26_RS07755 (WP_024733245.1, 271 aa)
- HisF, Imidazole glycerol-phosphate, synthase subunit (COG0107; EC 4.3.2.10): K5I26_RS07330 (WP_024733321.1, 254 aa), K5I26_RS11630 (WP_024732577.1, 428 aa)
- HisH, Imidazole glycerol-phosphate synthase, glutamine amidotransferase subunit (COG0118; EC 4.3.2.10): K5I26_RS07325 (WP_024733322.1, 204 aa)
- HisB2, Imidazole glycerol-phosphate dehydratase (COG0131; EC 4.2.1.19): K5I26_RS11625 (WP_048621801.1, 196 aa)
- HIS2, Histidinol phosphatase, PHP family (COG1387; EC 3.1.3.15): K5I26_RS05105 (WP_053769449.1, 221 aa), K5I26_RS09895 (WP_024732863.1, 245 aa), K5I26_RS12720 (WP_024732382.1, 268 aa)
- HisD, Histidinol dehydrogenase (COG0141; EC 1.1.1.23): K5I26_RS11620 (WP_024732578.1, 433 aa)
Not found in this genome: HisB1/GmhB (COG0241)

Pathway or system: Histidine biosynthesis.
